Organism: Azoarcus olearius. Proteins placed by automatic annotation (unreviewed entries).

Sub-pathway: 5-phospho-alpha-D-ribose 1-diphosphate from D-ribose 5-phosphate (route I)
Step 1 of 1: ribose-phosphate diphosphokinase (EC 2.7.6.1). Genes: prsA (azo0755, A1K3G7)
  D-ribose 5-phosphate + ATP = 5-phospho-alpha-D-ribose 1-diphosphate + AMP + H(+) [RHEA:15609]

Pathway: 5-phospho-alpha-D-ribose 1-diphosphate biosynthesis (metabolic intermediate biosynthesis) in Azoarcus olearius.
